A KEGG organism pathway
Organism: Arthrobacter polaris (Prokaryotes > Bacteria > Actinomycetota > Arthrobacter)
Projected from a reference pathway through KEGG orthologs, so not all of it need apply to this organism.
Only part of this genome's gene assignments is listed here.

[Reaction sequence 1]
1. UDP => dUDP. dUDP + Thioredoxin disulfide + H2O <=> Thioredoxin + UDP (R02018, EC 1.17.4.1). Catalysed by ribonucleoside-diphosphate reductase alpha chain: nrdE (J0916_07855); ribonucleoside-diphosphate reductase beta chain: nrdF (J0916_07850).
2. dUDP <=> dUTP. ATP + dUDP <=> ADP + dUTP (R02331, EC 2.7.4.6). Catalysed by nucleoside-diphosphate kinase: ndk (J0916_07990).
3. dUTP => dUMP. dUTP + H2O <=> dUMP + Diphosphate (R02100, EC 3.6.1.23). Catalysed by dUTP diphosphatase: dut (J0916_04855).
4. dUMP => dTMP. dUMP + 5,10-Methylenetetrahydrofolate <=> Dihydrofolate + dTMP (R02101, EC 2.1.1.45). Catalysed by thymidylate synthase: J0916_12420.
5. dTMP => dTDP. ATP + dTMP <=> ADP + dTDP (R02094, EC 2.7.4.9). Catalysed by dTMP kinase: J0916_16780.
6. dTDP <=> dTTP. ATP + dTDP <=> ADP + dTTP (R02093, EC 2.7.4.6). Catalysed by nucleoside-diphosphate kinase: ndk.

[Reaction sequence 2]
1. UMP <=> UDP. ATP + UMP <=> ADP + UDP (R00158, EC 2.7.4.22). Catalysed by uridylate kinase: J0916_03430.
2. UDP <=> UTP. ATP + UDP <=> ADP + UTP (R00156, EC 2.7.4.6). Catalysed by nucleoside-diphosphate kinase: ndk.
3. UTP => CTP. ATP + UTP + Ammonia <=> ADP + Orthophosphate + CTP (R00571, EC 6.3.4.2). Catalysed by CTP synthase: J0916_04250. Alternatively: ATP + UTP + L-Glutamine + H2O <=> ADP + Orthophosphate + CTP + L-Glutamate (R00573, EC 6.3.4.2). Catalysed by CTP synthase: J0916_04250.
4. CTP <=> CDP. ATP + CDP <=> ADP + CTP (R00570, EC 2.7.4.6). Catalysed by nucleoside-diphosphate kinase: ndk.

[Reaction sequence 3]
1. ADP => dADP. dADP + Thioredoxin disulfide + H2O <=> Thioredoxin + ADP (R02017, EC 1.17.4.1). Catalysed by ribonucleoside-diphosphate reductase alpha chain: nrdE; ribonucleoside-diphosphate reductase beta chain: nrdF.
2. dADP => dATP. ATP + dADP <=> ADP + dATP (R01137, EC 2.7.4.6). Catalysed by nucleoside-diphosphate kinase: ndk.
3. New starting compound: GDP => dGDP. dGDP + Thioredoxin disulfide + H2O <=> GDP + Thioredoxin (R02019, EC 1.17.4.1). Catalysed by ribonucleoside-diphosphate reductase alpha chain: nrdE; ribonucleoside-diphosphate reductase beta chain: nrdF.
4. dGDP => dGTP. ATP + dGDP <=> ADP + dGTP (R01857, EC 2.7.4.6). Catalysed by nucleoside-diphosphate kinase: ndk.
5. New starting compound: CDP => dCDP. dCDP + Thioredoxin disulfide + H2O <=> Thioredoxin + CDP (R02024, EC 1.17.4.1). Catalysed by ribonucleoside-diphosphate reductase alpha chain: nrdE; ribonucleoside-diphosphate reductase beta chain: nrdF.
6. dCDP <=> dCTP. ATP + dCDP <=> ADP + dCTP (R02326, EC 2.7.4.6). Catalysed by nucleoside-diphosphate kinase: ndk.
7. New starting compound: UDP => dUDP. Reaction R02018 (nrdE, nrdF), as in step 1 of reaction sequence 1.
8. dUDP <=> dUTP. Reaction R02331 (ndk), as in step 2 of reaction sequence 1.

[Reaction sequence 4]
1. L-Glutamine => Carbamoyl phosphate. 2 ATP + L-Glutamine + HCO3- + H2O <=> 2 ADP + Orthophosphate + L-Glutamate + Carbamoyl phosphate (R00575, EC 6.3.5.5). Catalysed by carbamoyl-phosphate synthase large subunit: carB (J0916_07570); carbamoyl-phosphate synthase small subunit: carA (J0916_07575).
2. Carbamoyl phosphate => N-Carbamoyl-L-aspartate. Carbamoyl phosphate + L-Aspartate <=> Orthophosphate + N-Carbamoyl-L-aspartate (R01397, EC 2.1.3.2). Catalysed by aspartate carbamoyltransferase catalytic subunit: J0916_07585.
3. N-Carbamoyl-L-aspartate <=> (S)-Dihydroorotate. (S)-Dihydroorotate + H2O <=> N-Carbamoyl-L-aspartate (R01993, EC 3.5.2.3). Catalysed by dihydroorotase: J0916_07580.
4. (S)-Dihydroorotate <=> Orotate. (S)-Dihydroorotate + Quinone <=> Orotate + Hydroquinone (R01868, EC 1.3.5.2). Catalysed by dihydroorotate dehydrogenase: J0916_07330.
5. Orotate + 5-Phospho-alpha-D-ribose 1-diphosphate <=> Orotidine 5'-phosphate. Orotidine 5'-phosphate + Diphosphate <=> Orotate + 5-Phospho-alpha-D-ribose 1-diphosphate (R01870, EC 2.4.2.10). Catalysed by orotate phosphoribosyltransferase: J0916_13780.
6. Orotidine 5'-phosphate => UMP. Orotidine 5'-phosphate <=> UMP + CO2 (R00965, EC 4.1.1.23). Catalysed by orotidine-5'-phosphate decarboxylase: pyrF (J0916_07565).

[Further reactions]
* 3-Oxopropanoate => 3-Hydroxypropanoate. 3-Hydroxypropanoate + NADP+ <=> 3-Oxopropanoate + NADPH + H+ (R09289, EC 1.1.1.-). Catalysed by 3-hydroxypropanoate dehydrogenase: J0916_11405.
* Uracil => UMP. UMP + Diphosphate <=> Uracil + 5-Phospho-alpha-D-ribose 1-diphosphate (R00966, EC 2.4.2.9). Catalysed by uracil phosphoribosyltransferase: upp (J0916_16455); pyrimidine operon attenuation protein / uracil phosphoribosyltransferase: pyrR (J0916_07590).
* UMP => Uridine. UMP + H2O <=> Uridine + Orthophosphate (R00963, EC 3.1.3.5). Catalysed by 5'-nucleotidase: J0916_13770.
* Uridine => Uracil. Uridine + H2O <=> Uracil + D-Ribose (R01080, EC 3.2.2.3). Catalysed by inosine/uridine nucleosidase: J0916_14160.
* dUMP => dUDP. ATP + dUMP <=> ADP + dUDP (R02098, EC 2.7.4.9). Catalysed by dTMP kinase: J0916_16780.
* dUMP => Deoxyuridine. dUMP + H2O <=> Deoxyuridine + Orthophosphate (R02102, EC 3.1.3.5). Catalysed by 5'-nucleotidase: J0916_13770.
* Deoxyuridine => dUMP. ATP + Deoxyuridine <=> ADP + dUMP (R02099, EC 2.7.1.21). Catalysed by thymidine kinase: J0916_13775.
* Deoxyuridine <=> Uracil. Deoxyuridine + Orthophosphate <=> Uracil + 2-Deoxy-D-ribose 1-phosphate (R02484, EC 2.4.2.4). Catalysed by thymidine phosphorylase: J0916_02035.
* dTMP => Thymidine. dTMP + H2O <=> Thymidine + Orthophosphate (R01569, EC 3.1.3.5). Catalysed by 5'-nucleotidase: J0916_13770.
* Thymidine => dTMP. ATP + Thymidine <=> ADP + dTMP (R01567, EC 2.7.1.21). Catalysed by thymidine kinase: J0916_13775.
* Thymidine <=> Thymine + 2-Deoxy-D-ribose 1-phosphate. Thymidine + Orthophosphate <=> Thymine + 2-Deoxy-D-ribose 1-phosphate (R01570, EC 2.4.2.4). Catalysed by thymidine phosphorylase: J0916_02035.
* dTTP => dTMP. dTTP + H2O <=> dTMP + Diphosphate (R11323, EC 3.6.1.-). Catalysed by nucleoside triphosphate pyrophosphatase: maf (J0916_02730).
* UTP => UMP. UTP + H2O <=> UMP + Diphosphate (R00662, EC 3.6.1.-). Catalysed by nucleoside triphosphate pyrophosphatase: maf.
* CTP => CMP. CTP + H2O <=> CMP + Diphosphate (R00515, EC 3.6.1.-). Catalysed by nucleoside triphosphate pyrophosphatase: maf.
* CMP => Cytidine. CMP + H2O <=> Cytidine + Orthophosphate (R00511, EC 3.1.3.5). Catalysed by 5'-nucleotidase: J0916_13770.
* dCMP => Deoxycytidine. dCMP + H2O <=> Deoxycytidine + Orthophosphate (R01664, EC 3.1.3.5). Catalysed by 5'-nucleotidase: J0916_13770.
* 2'-Deoxy-5-hydroxymethylcytidine-5'-diphosphate => 2'-Deoxy-5-hydroxymethylcytidine-5'-triphosphate. 2'-Deoxy-5-hydroxymethylcytidine-5'-diphosphate + ATP <=> 2'-Deoxy-5-hydroxymethylcytidine-5'-triphosphate + ADP (R00139, EC 2.7.4.6). Catalysed by nucleoside-diphosphate kinase: ndk.
* Deoxycytidine => Deoxyuridine. Deoxycytidine + H2O <=> Deoxyuridine + Ammonia (R02485, EC 3.5.4.5). Catalysed by cytidine deaminase: J0916_02030.
* dCTP => dUTP. dCTP + H2O <=> dUTP + Ammonia (R02325, EC 3.5.4.13). Catalysed by dCTP deaminase: J0916_00115, dcd (J0916_00120), J0916_15525.
* Cytidine => Uridine. Cytidine + H2O <=> Uridine + Ammonia (R01878, EC 3.5.4.5). Catalysed by cytidine deaminase: J0916_02030.

Name of this pathway: Pyrimidine metabolism - Arthrobacter polaris
KEGG pathway apoa00240
Class: Metabolism > Nucleotide metabolism

[Modules complete in this genome]
* Pyrimidine ribonucleotide biosynthesis, UMP => UDP/UTP,CDP/CTP (M00052)
* Deoxyribonucleotide biosynthesis, ADP/GDP/CDP/UDP => dATP/dGTP/dCTP/dUTP (M00053)
* Pyrimidine deoxyribonucleotide biosynthesis, UDP => dTTP (M00938)
